Phenylalanine, tyrosine and tryptophan biosynthesis - Staphylococcus saprophyticus
KEGG pathway ssp00400
Organism: Staphylococcus saprophyticus (Prokaryotes > Bacteria > Bacilli > Staphylococcus)
Derived from the reference map by orthology, which does not show that the pathway is active here.
Class: Metabolism > Amino acid metabolism

## Shikimate pathway, phosphoenolpyruvate + erythrose-4P => chorismate (module M00022, complete in this genome)
1. Phosphoenolpyruvate + D-Erythrose 4-phosphate => 2-Dehydro-3-deoxy-D-arabino-heptonate 7-phosphate. Phosphoenolpyruvate + D-Erythrose 4-phosphate + H2O <=> 2-Dehydro-3-deoxy-D-arabino-heptonate 7-phosphate + Orthophosphate (R01826, EC 2.5.1.54). Catalysed by 3-deoxy-7-phosphoheptulonate synthase / chorismate mutase: SSP1026.
2. 2-Dehydro-3-deoxy-D-arabino-heptonate 7-phosphate => 3-Dehydroquinate. 2-Dehydro-3-deoxy-D-arabino-heptonate 7-phosphate <=> 3-Dehydroquinate + Orthophosphate (R03083, EC 4.2.3.4). Catalysed by 3-dehydroquinate synthase: SSP1279.
3. 3-Dehydroquinate <=> 3-Dehydroshikimate. 3-Dehydroquinate <=> 3-Dehydroshikimate + H2O (R03084, EC 4.2.1.10). Catalysed by 3-dehydroquinate dehydratase I: SSP1873.
4. 3-Dehydroshikimate <=> Shikimate. Shikimate + NADP+ <=> 3-Dehydroshikimate + NADPH + H+ (R02413, EC 1.1.1.25). Catalysed by shikimate dehydrogenase: SSP1162.
5. Shikimate => Shikimate 3-phosphate. ATP + Shikimate <=> ADP + Shikimate 3-phosphate (R02412, EC 2.7.1.71). Catalysed by shikimate kinase: SSP1217.
6. Shikimate 3-phosphate <=> 5-O-(1-Carboxyvinyl)-3-phosphoshikimate. Phosphoenolpyruvate + Shikimate 3-phosphate <=> Orthophosphate + 5-O-(1-Carboxyvinyl)-3-phosphoshikimate (R03460, EC 2.5.1.19). Catalysed by 3-phosphoshikimate 1-carboxyvinyltransferase: SSP1280.
7. 5-O-(1-Carboxyvinyl)-3-phosphoshikimate => Chorismate. 5-O-(1-Carboxyvinyl)-3-phosphoshikimate <=> Chorismate + Orthophosphate (R01714, EC 4.2.3.5). Catalysed by chorismate synthase: SSP1278.

## Tryptophan biosynthesis, chorismate => tryptophan (module M00023, complete in this genome)
1. Chorismate => Anthranilate. Chorismate + Ammonia <=> Anthranilate + Pyruvate + H2O (R00985, EC 4.1.3.27). Catalysed by anthranilate synthase component I: SSP1379; anthranilate synthase component II: SSP1378. Alternatively: Chorismate + L-Glutamine <=> Anthranilate + Pyruvate + L-Glutamate (R00986, EC 4.1.3.27). Catalysed by anthranilate synthase component I: SSP1379; anthranilate synthase component II: SSP1378.
2. Anthranilate <=> N-(5-Phospho-D-ribosyl)anthranilate. N-(5-Phospho-D-ribosyl)anthranilate + Diphosphate <=> Anthranilate + 5-Phospho-alpha-D-ribose 1-diphosphate (R01073, EC 2.4.2.18). Catalysed by anthranilate phosphoribosyltransferase: SSP1377.
3. N-(5-Phospho-D-ribosyl)anthranilate <=> 1-(2-Carboxyphenylamino)-1-deoxy-D-ribulose 5-phosphate (R03509, EC 5.3.1.24). Catalysed by phosphoribosylanthranilate isomerase: SSP1375.
4. 1-(2-Carboxyphenylamino)-1-deoxy-D-ribulose 5-phosphate <=> Indoleglycerol phosphate. 1-(2-Carboxyphenylamino)-1-deoxy-D-ribulose 5-phosphate <=> Indoleglycerol phosphate + CO2 + H2O (R03508, EC 4.1.1.48). Catalysed by indole-3-glycerol phosphate synthase: SSP1376.
5. Indoleglycerol phosphate <=> L-Tryptophan. L-Serine + Indoleglycerol phosphate <=> L-Tryptophan + D-Glyceraldehyde 3-phosphate + H2O (R02722, EC 4.2.1.20). Catalysed by tryptophan synthase alpha chain: SSP1373; tryptophan synthase beta chain: SSP1374.

## Phenylalanine biosynthesis, chorismate => phenylpyruvate => phenylalanine (module M00024, partly present)
1. Chorismate <=> Prephenate (R01715, EC 5.4.99.5). Catalysed by chorismate mutase: SSP1116; 3-deoxy-7-phosphoheptulonate synthase / chorismate mutase: SSP1026.
2. Prephenate => Phenylpyruvate. Prephenate <=> Phenylpyruvate + H2O + CO2 (R01373, EC 4.2.1.51). Catalysed by prephenate dehydratase: SSP0876.
3. Phenylpyruvate <=> L-Phenylalanine. L-Phenylalanine + 2-Oxoglutarate <=> Phenylpyruvate + L-Glutamate (R00694, EC 2.6.1.9). Catalysed by histidinol-phosphate aminotransferase: SSP0428, SSP1995.

## Tyrosine biosynthesis, chorismate => HPP => tyrosine (module M00025, partly present)
1. Chorismate <=> Prephenate. Reaction R01715 (SSP1116, SSP1026), as in step 1 of module M00024.
2. Prephenate <=> 3-(4-Hydroxyphenyl)pyruvate. Prephenate + NAD+ <=> 3-(4-Hydroxyphenyl)pyruvate + CO2 + NADH + H+ (R01728, EC 1.3.1.12). Catalysed by prephenate dehydrogenase: SSP1387.
3. 3-(4-Hydroxyphenyl)pyruvate <=> L-Tyrosine. L-Tyrosine + 2-Oxoglutarate <=> 3-(4-Hydroxyphenyl)pyruvate + L-Glutamate (R00734, EC 2.6.1.9). Catalysed by histidinol-phosphate aminotransferase: SSP0428, SSP1995.

## Further reactions
- L-Arogenate => L-Phenylalanine. L-Arogenate <=> L-Phenylalanine + H2O + CO2 (R00691, EC 4.2.1.51). Catalysed by prephenate dehydratase: SSP0876.
- Indoleglycerol phosphate <=> Indole. Indoleglycerol phosphate <=> Indole + D-Glyceraldehyde 3-phosphate (R02340, EC 4.2.1.20). Catalysed by tryptophan synthase alpha chain: SSP1373; tryptophan synthase beta chain: SSP1374.
- Indole => L-Tryptophan. L-Serine + Indole <=> L-Tryptophan + H2O (R00674, EC 4.2.1.20). Catalysed by tryptophan synthase alpha chain: SSP1373; tryptophan synthase beta chain: SSP1374.

## Modules complete in this genome
- Shikimate pathway, phosphoenolpyruvate + erythrose-4P => chorismate (M00022)
- Tryptophan biosynthesis, chorismate => tryptophan (M00023)
